# Fatty acid elongation - Micromonas commoda
KEGG pathway mis00062
Organism: Micromonas commoda (Eukaryotes > Plants > Green algae > Mamiellophyceae)
The steps and any description are KEGG's general ones. This genome's genes are matched to them by orthology.
Class: Metabolism > Lipid metabolism

Reactions:
  trans-2,3-Dehydroacyl-CoA => Acyl-CoA. Acyl-CoA + NADP+ <=> trans-2,3-Dehydroacyl-CoA + NADPH + H+ (R07162, EC 1.3.1.38). Catalysed by mitochondrial enoyl-[acyl-carrier protein] reductase / trans-2-enoyl-CoA reductase: MICPUN_102855, MICPUN_57731.
  trans-Hex-2-enoyl-CoA => Hexanoyl-CoA. trans-Hex-2-enoyl-CoA + NADPH + H+ <=> Hexanoyl-CoA + NADP+ (R06985, EC 1.3.1.38). Catalysed by mitochondrial enoyl-[acyl-carrier protein] reductase / trans-2-enoyl-CoA reductase: MICPUN_102855, MICPUN_57731.
  trans-Oct-2-enoyl-CoA => Octanoyl-CoA. Octanoyl-CoA + NADP+ <=> trans-Oct-2-enoyl-CoA + NADPH + H+ (R03776, EC 1.3.1.38). Catalysed by mitochondrial enoyl-[acyl-carrier protein] reductase / trans-2-enoyl-CoA reductase: MICPUN_102855, MICPUN_57731.
  trans-Dec-2-enoyl-CoA => Decanoyl-CoA. Decanoyl-CoA + NADP+ <=> trans-Dec-2-enoyl-CoA + NADPH + H+ (R04753, EC 1.3.1.38). Catalysed by mitochondrial enoyl-[acyl-carrier protein] reductase / trans-2-enoyl-CoA reductase: MICPUN_102855, MICPUN_57731.
  2-trans-Dodecenoyl-CoA => Lauroyl-CoA. Lauroyl-CoA + NADP+ <=> 2-trans-Dodecenoyl-CoA + NADPH + H+ (R03856, EC 1.3.1.38). Catalysed by mitochondrial enoyl-[acyl-carrier protein] reductase / trans-2-enoyl-CoA reductase: MICPUN_102855, MICPUN_57731.
  trans-Tetradec-2-enoyl-CoA => Tetradecanoyl-CoA. Tetradecanoyl-CoA + NADP+ <=> trans-Tetradec-2-enoyl-CoA + NADPH + H+ (R03989, EC 1.3.1.38). Catalysed by mitochondrial enoyl-[acyl-carrier protein] reductase / trans-2-enoyl-CoA reductase: MICPUN_102855, MICPUN_57731.
  trans-Hexadec-2-enoyl-CoA => Palmitoyl-CoA. Palmitoyl-CoA + NADP+ <=> trans-Hexadec-2-enoyl-CoA + NADPH + H+ (R01278, EC 1.3.1.38). Catalysed by mitochondrial enoyl-[acyl-carrier protein] reductase / trans-2-enoyl-CoA reductase: MICPUN_102855, MICPUN_57731.
  Palmitoyl-CoA => Hexadecanoic acid. Palmitoyl-CoA + H2O <=> CoA + Hexadecanoic acid (R01274, EC 3.1.2.22). Catalysed by palmitoyl-protein thioesterase: MICPUN_79104.
  Malonyl-CoA + Very-long-chain acyl-CoA => Very-long-chain 3-oxoacyl-CoA. Very-long-chain acyl-CoA + Malonyl-CoA <=> Very-long-chain 3-oxoacyl-CoA + CO2 + CoA (R10825, EC 2.3.1.199). Catalysed by elongation of very long chain fatty acids protein 4: ELO1 (MICPUN_107425), MICPUN_88101.
  Very-long-chain (3R)-3-hydroxyacyl-CoA => Very-long-chain trans-2,3-dehydroacyl-CoA. Very-long-chain (3R)-3-hydroxyacyl-CoA <=> Very-long-chain trans-2,3-dehydroacyl-CoA + H2O (R10827, EC 4.2.1.134). Catalysed by very-long-chain (3R)-3-hydroxyacyl-CoA dehydratase: MICPUN_58684, MICPUN_59337.
  Very-long-chain trans-2,3-dehydroacyl-CoA => Long-chain acyl-CoA. Very-long-chain acyl-CoA + NADP+ <=> Very-long-chain trans-2,3-dehydroacyl-CoA + NADPH + H+ (R10828, EC 1.3.1.93). Catalysed by very-long-chain enoyl-CoA reductase: MICPUN_60190.
